Menaquinone biosynthesis in Kribbella solani

Class: Quinol/quinone metabolism. Proteins placed by automatic annotation (unreviewed entries).

Sub-pathway: menaquinol from 1,4-dihydroxy-2-naphthoate
Step 1 of 2: 1,4-dihydroxy-2-naphthoate polyprenyltransferase (EC 2.5.1.74). Genes: menA (HDA44_006050, A0A841DX56)
  an all-trans-polyprenyl diphosphate + 1,4-dihydroxy-2-naphthoate + H(+) = a 2-demethylmenaquinol + CO2 + diphosphate [RHEA:26478]
Step 2 of 2: demethylmenaquinone methyltransferase (EC 2.1.1.163). Genes: menG (HDA44_006063, A0A841DVR8)
  a 2-demethylmenaquinol + S-adenosyl-L-methionine = a menaquinol + S-adenosyl-L-homocysteine + H(+) [RHEA:42640]

Not placed at a step:
Member: 2-succinyl-5-enolpyruvyl-6-hydroxy-3-cyclohexene-1-carboxylic-acid synthase (EC 2.2.1.9). Genes: menD (HDA44_006053, A0A841DVQ9)
  isochorismate + 2-oxoglutarate + H(+) = 5-enolpyruvoyl-6-hydroxy-2-succinyl-cyclohex-3-ene-1-carboxylate + CO2 [RHEA:25593]
Member: 1,4-dihydroxy-2-naphthoyl-CoA synthase (EC 4.1.3.36). Genes: menB (HDA44_004905, A0A841DR09)
  2-succinylbenzoyl-CoA + H(+) = 1,4-dihydroxy-2-naphthoyl-CoA + H2O [RHEA:26562]
Other members. Genes: HDA44_000615 (A0A841DDX7), HDA44_003304 (A0A841DMS3), HDA44_000459 (A0A841DNS6)
